KBase model GCF_000011105.1: Inorganic Ion Transport and Metabolism
Organism: Pyrococcus horikoshii OT3
4 reactions and 2 genes.
The model file names no subsystems; reactions are grouped by the subsystem or pathway that their identifiers have in BiGG, VMH, KEGG or MetaCyc, so a group may be only a fragment of its pathway.

reaction | equation | compartment | EC | gene rule | PMID
rxn05555_c0: iron (II) transport via ABC system | H2O [cytosol] + ATP [cytosol] + Fe2+ [extracellular space] => ADP [cytosol] + Phosphate [cytosol] + H+ [cytosol] + Fe2+ [cytosol] | several | - | feoB | -
rxn05150_c0: zinc transport via ABC system | H2O [cytosol] + ATP [cytosol] + Zn2+ [extracellular space] => ADP [cytosol] + Phosphate [cytosol] + Zn2+ [cytosol] + H+ [cytosol] | several | 3.A.1.15.-, 7.2.2.s | PH_RS07800 | -
rxn05195_c0: ATP phosphohydrolase (ferric-ion-transporting) | H2O [cytosol] + ATP [cytosol] + fe3 [extracellular space] => ADP [cytosol] + Phosphate [cytosol] + H+ [cytosol] + fe3 [cytosol] | several | 3.6.3.30, 7.2.2.e | - | -
rxn08688_c0: Hydrogen sulfide oxidation | Sulfate + H+ => 2 O2 + H2S | cytosol | - | - | -

Genes: feoB, PH_RS07800